Fatty acid metabolism in Physeter macrocephalus

Class: Lipid metabolism. Proteins placed by automatic annotation (unreviewed entries).

Member: palmitoyl-CoA hydrolase (EC 3.1.2.2). Genes: ACOT11 (A0A2Y9SIM0)
  hexadecanoyl-CoA + H2O = hexadecanoate + CoA + H(+) [RHEA:16645]
  tetradecanoyl-CoA + H2O = tetradecanoate + CoA + H(+) [RHEA:40119]
  dodecanoyl-CoA + H2O = dodecanoate + CoA + H(+) [RHEA:30135]
  butanoyl-CoA + H2O = butanoate + CoA + H(+) [RHEA:40111]
Member: unspecific monooxygenase (EC 1.14.14.1). Genes: LOC102993260 (A0A2Y9EFW7)
  an organic molecule + reduced [NADPH--hemoprotein reductase] + O2 = an alcohol + oxidized [NADPH--hemoprotein reductase] + H2O + H(+) [RHEA:17149]
  (5Z,8Z,11Z,14Z,17Z)-eicosapentaenoate + reduced [NADPH--hemoprotein reductase] + O2 = 19-hydroxy-(5Z,8Z,11Z,14Z,17Z)-eicosapentaenoate + oxidized [NADPH--hemoprotein reductase] + H2O + H(+) [RHEA:39787]
  (5Z,8Z,11Z)-eicosatrienoate + reduced [NADPH--hemoprotein reductase] + O2 = 19-hydroxy-(5Z,8Z,11Z)-eicosatrienoate + oxidized [NADPH--hemoprotein reductase] + H2O + H(+) [RHEA:50076]
  dodecanoate + reduced [NADPH--hemoprotein reductase] + O2 = 11-hydroxydodecanoate + oxidized [NADPH--hemoprotein reductase] + H2O + H(+) [RHEA:39751]
  (4Z,7Z,10Z,13Z,16Z,19Z)-docosahexaenoate + reduced [NADPH--hemoprotein reductase] + O2 = 21-hydroxy-(4Z,7Z,10Z,13Z,16Z,19Z)-docosahexaenoate + oxidized [NADPH--hemoprotein reductase] + H2O + H(+) [RHEA:50088]
  tetradecanoate + reduced [NADPH--hemoprotein reductase] + O2 = 13-hydroxytetradecanoate + oxidized [NADPH--hemoprotein reductase] + H2O + H(+) [RHEA:50096]
Member: acetyl-CoA hydrolase (EC 3.1.2.1). Genes: ACOT12 (A0A2Y9SR63)
  butanoyl-CoA + H2O = butanoate + CoA + H(+) [RHEA:40111]
  acetyl-CoA + H2O = acetate + CoA + H(+) [RHEA:20289]
  hexanoyl-CoA + H2O = hexanoate + CoA + H(+) [RHEA:40115]
Other members. Genes: PEDS1 (A0A2Y9FPG4)
